Organism: Neisseria flavescens NRL30031/H210. Proteins placed by automatic annotation (unreviewed entries).

Sub-pathway: L-seryl-tRNA(Sec) from L-serine and tRNA(Sec)
Step 1 of 1: serine--tRNA ligase (EC 6.1.1.11). Genes: serS (NEIFLAOT_01312, C0EMY3)
  tRNA(Sec) + L-serine + ATP = L-seryl-tRNA(Sec) + AMP + diphosphate + H(+) [RHEA:42580]
  tRNA(Ser) + L-serine + ATP = L-seryl-tRNA(Ser) + AMP + diphosphate + H(+) [RHEA:12292]

Pathway: selenocysteinyl-tRNA(Sec) biosynthesis (aminoacyl-trna biosynthesis) in Neisseria flavescens NRL30031/H210.
